Organism: Digitaria exilis
Source: MapMan bin assignment (PLAZA 5.0)

Nicotinamidase (4):
Dexi1A01G0019770, Dexi1B01G0018470, Dexi8B01G0015820, Dexi8B01G0015870

Nicotinate phosphoribosyltransferase (4):
Dexi7A01G0006490, Dexi9A01G0001890, Dexi9B01G0001810, Dexi7B01G0007420

MapMan bin: Coenzyme metabolism > NAD/NADP biosynthesis > Preiss-Handler salvage pathway
Identifier: 7.9.2
Parent bin: Coenzyme metabolism > NAD/NADP biosynthesis
Child terms with annotated genes: Coenzyme metabolism > NAD/NADP biosynthesis > Preiss-Handler salvage pathway > nicotinamidase (NIC) (4); Coenzyme metabolism > NAD/NADP biosynthesis > Preiss-Handler salvage pathway > nicotinate phosphoribosyltransferase (NAPRT) (4)
